Organism: Nocardia panacis. Proteins placed by automatic annotation (unreviewed entries).

Member: N-acetylmuramic acid 6-phosphate etherase (EC 4.2.1.126). Genes: murQ (D5S18_17610, A0A3A4JX56)
  N-acetyl-D-muramate 6-phosphate + H2O = N-acetyl-D-glucosamine 6-phosphate + (R)-lactate [RHEA:26410]

Pathway: N-acetylmuramate degradation (amino-sugar metabolism) in Nocardia panacis.
